Ergothioneine biosynthesis in Micromonospora haikouensis

Class: Amino-acid biosynthesis. Proteins placed by automatic annotation (unreviewed entries).

Member: glutamate--cysteine ligase (EC 6.3.2.2). Genes: egtA (TK50_30250, A0A0D0WS53)
  L-cysteine + L-glutamate + ATP = gamma-L-glutamyl-L-cysteine + ADP + phosphate + H(+) [RHEA:13285]
Member: L-histidine N(alpha)-methyltransferase (EC 2.1.1.44). Genes: egtD (TK50_30265, A0A0D0WSZ7)
  L-histidine + 3 S-adenosyl-L-methionine = hercynine + 3 S-adenosyl-L-homocysteine + 3 H(+) [RHEA:38471]
Member: gamma-glutamyl hercynylcysteine S-oxide synthase (EC 1.14.99.50). Genes: egtB (TK50_30255, A0A0D0USJ5)
  gamma-L-glutamyl-L-cysteine + hercynine + O2 = gamma-L-glutamyl-hercynylcysteine S-oxide + H2O [RHEA:42672]
Member: gamma-glutamyl hercynylcysteine S-oxide hydrolase (EC 3.5.1.118). Genes: egtC (TK50_30260, A0A0D0VM06)
  gamma-L-glutamyl-hercynylcysteine S-oxide + H2O = S-(hercyn-2-yl)-L-cysteine S-oxide + L-glutamate [RHEA:42684]
